Organism: Candidatus Comchoanobacter bicostacola Comchoano-1, genome GCF_024172705.1 (Gammaproteobacteria); 21 of 26 orthologous groups of one pathway present.

- AlaS, Alanyl-tRNA synthetase (COG0013; EC 6.1.1.7): MMH89_RS02545 (WP_258567886.1, 856 aa)
- ArgS, Arginyl-tRNA synthetase (COG0018; EC 6.1.1.19): MMH89_RS01525 (WP_258568618.1, 558 aa)
- AspS, Aspartyl-tRNA synthetase (COG0173; EC 6.1.1.12): MMH89_RS04340 (WP_258568225.1, 586 aa)
- CysS, Cysteinyl-tRNA synthetase (COG0215; EC 6.1.1.16): MMH89_RS04225 (WP_258568202.1, 450 aa)
- GatA, Asp-tRNAAsn/Glu-tRNAGln amidotransferase A subunit or related amidase (COG0154; EC 6.3.5.7): MMH89_RS02775 (WP_309477190.1, 491 aa)
- GatB, Asp-tRNAAsn/Glu-tRNAGln amidotransferase B subunit (COG0064): MMH89_RS02780 (WP_258567928.1, 480 aa)
- GatC, Asp-tRNAAsn/Glu-tRNAGln amidotransferase C subunit (COG0721): MMH89_RS02770 (WP_258567927.1, 106 aa)
- GRS1, Glycyl-tRNA synthetase (COG0423; EC 6.1.1.14): MMH89_RS00300 (WP_258568391.1, 457 aa)
- HisS, Histidyl-tRNA synthetase (COG0124; EC 6.1.1.21): MMH89_RS01825 (WP_258568676.1, 410 aa)
- IleS, Isoleucyl-tRNA synthetase (COG0060; EC 6.1.1.5): MMH89_RS01585 (WP_258568630.1, 1030 aa)
- LeuS, Leucyl-tRNA synthetase (COG0495; EC 6.1.1.4): MMH89_RS03135 (WP_258567996.1, 788 aa)
- LysU, Lysyl-tRNA synthetase (class II) (COG1190; EC 6.1.1.6): MMH89_RS03935 (WP_258568146.1, 497 aa)
- MetG, Methionyl-tRNA synthetase (COG0143; EC 6.1.1.10): MMH89_RS04720 (WP_258568300.1, 535 aa)
- PheS, Phenylalanyl-tRNA synthetase alpha subunit (COG0016; EC 6.1.1.20): MMH89_RS02605 (WP_258567897.1, 331 aa)
- PheT, Phenylalanyl-tRNA synthetase beta subunit (COG0072; EC 6.1.1.20): MMH89_RS02600 (WP_258567896.1, 771 aa)
- ProS, Prolyl-tRNA synthetase (COG0442; EC 6.1.1.15): MMH89_RS01095 (WP_258568539.1, 485 aa)
- SerS, Seryl-tRNA synthetase (COG0172; EC 6.1.1.11): MMH89_RS02920 (WP_258567956.1, 421 aa)
- TrpS, Tryptophanyl-tRNA synthetase (COG0180; EC 6.1.1.2): MMH89_RS00420 (WP_258568415.1, 323 aa)
- TyrS, Tyrosyl-tRNA synthetase (COG0162; EC 6.1.1.1): MMH89_RS03855 (WP_258568130.1, 392 aa)
- ThrS, Threonyl-tRNA synthetase (COG0441; EC 6.1.1.3): MMH89_RS02625 (WP_258567901.1, 619 aa)
- ValS, Valyl-tRNA synthetase (COG0525; EC 6.1.1.9): MMH89_RS03390 (WP_258568047.1, 899 aa)
Not found in this genome: AsnS (COG0017), GlyS (COG0751), GlyQ (COG0752), LysS (COG1384), SepRS (COG2024)

Pathway or system: Aminoacyl-tRNA synthetases.
